A KEGG organism pathway
Organism: Papaver somniferum (opium poppy) (Eukaryotes > Plants > Eudicots > Poppy family)
Genes are placed on KEGG's reference pathway by orthology. The organism may not use every step.

## Genes
- 113298537: elongation factor 1-alpha-like [K03231]
- 113298542: elongation factor 1-alpha-like [K03231]
- 113303914: elongation factor 1-alpha [K03231]
- 113308015: elongation factor 1-alpha [K03231]
- 113308017: elongation factor 1-alpha [K03231]
- 113310357: elongation factor 1-alpha [K03231]
- 113310543: elongation factor 1-alpha-like [K03231]
- 113310868: elongation factor 1-alpha [K03231]
- 113314393: elongation factor 1-alpha [K03231]
- 113319673: elongation factor 1-alpha-like [K03231]
- 113322829: elongation factor 1-alpha-like [K03231]
- 113323208: elongation factor 1-alpha [K03231]
- 113323209: elongation factor 1-alpha [K03231]
- 113337866: elongation factor 1-alpha-like [K03231]
- 113360758: elongation factor 1-alpha-like [K03231]
- 113294698: 60S ribosomal export protein NMD3-like [K07562]
- 113294703: 60S ribosomal export protein NMD3-like [K07562]
- 113299342: 60S ribosomal export protein NMD3-like [K07562]
- 113358606: 60S ribosomal export protein NMD3-like [K07562]
- 113272113: GTP-binding nuclear protein Ran-3-like [K07936]
- 113301951: GTP-binding nuclear protein Ran-2-like isoform X1 [K07936]
- 113318949: GTP-binding nuclear protein Ran-like [K07936]
- 113330857: uncharacterized protein LOC113330857 [K07936]
- 113341022: GTP-binding nuclear protein Ran1A-like [K07936]
- 113341023: GTP-binding nuclear protein Ran1B [K07936]
- 113355683: GTP-binding nuclear protein Ran1B [K07936]
- 113287210: nuclear-pore anchor-like isoform X1 [K09291]
- 113309739: nuclear-pore anchor-like isoform X1 [K09291]
- 113289133: ubiquitin-conjugating enzyme E2 I [K10577]
- 113292767: ubiquitin-conjugating enzyme E2 I [K10577]
- 113346684: ubiquitin-conjugating enzyme E2 I [K10577]
- 113356910: ubiquitin-conjugating enzyme E2 I [K10577]
- 113295025: DEAD-box ATP-dependent RNA helicase 56-like [K12812; EC 5.6.2.7]
- 113318082: DEAD-box ATP-dependent RNA helicase 56 isoform X1 [K12812; EC 5.6.2.7]
- 113341051: DEAD-box ATP-dependent RNA helicase 56-like [K12812; EC 5.6.2.7]
- 113355783: DEAD-box ATP-dependent RNA helicase 56-like [K12812; EC 5.6.2.7]
- 113281762: uncharacterized protein LOC113281762 [K12875]
- 113281774: apoptotic chromatin condensation inducer in the nucleus-like isoform X1 [K12875]
- 113286927: apoptotic chromatin condensation inducer in the nucleus-like [K12875]
- 113290482: uncharacterized protein LOC113290482 [K12875]
- 113331838: histone acetyltransferase KAT6A-like isoform X1 [K12875]
- 113347478: histone acetyltransferase KAT6A-like [K12875]
- 113280451: RNA-binding protein Y14A-like [K12876]
- 113289984: RNA-binding protein Y14A-like [K12876]
- 113310462: RNA-binding protein Y14A-like [K12876]
- 113322271: RNA-binding protein Y14A-like [K12876]
- 113297264: protein mago nashi homolog [K12877]
- 113302509: protein mago nashi homolog [K12877]
- 113298264: THO complex subunit 1-like [K12878]
- 113303278: THO complex subunit 1-like [K12878]
- 113298371: THO complex subunit 2-like isoform X1 [K12879]
- 113303133: THO complex subunit 2-like isoform X1 [K12879]
- 113288266: THO complex subunit 3 [K12880]
- 113301375: THO complex subunit 3-like [K12880]
- 113275581: THO complex subunit 4C-like [K12881]
- 113282036: THO complex subunit 4D-like [K12881]
- 113307716: THO complex subunit 4B-like [K12881]
- 113310353: THO complex subunit 4A-like [K12881]
- 113322457: THO complex subunit 4A-like [K12881]
- 113343432: THO complex subunit 4B-like [K12881]
- 113318475: nuclear cap-binding protein subunit 1-like [K12882]
- 113350224: nuclear cap-binding protein subunit 1-like [K12882]
- 113287558: nuclear cap-binding protein subunit 2-like [K12883]
- 113308098: nuclear cap-binding protein subunit 2-like [K12883]
- 113312868: eukaryotic initiation factor 4A-3-like [K13025; EC 5.6.2.7]
- 113323846: eukaryotic initiation factor 4A-3 [K13025; EC 5.6.2.7]
- 113306831: pinin-like isoform X1 [K13114]
- 113356179: pinin-like [K13114]
- 113313906: serine/arginine repetitive matrix protein 1-like isoform X1 [K13171]
- 113344670: serine/arginine repetitive matrix protein 1-like [K13171]
- 113346655: THO complex subunit 5A-like isoform X1 [K13174]
- 113356851: THO complex subunit 5A-like [K13174]
- 113299734: THO complex subunit 6-like [K13175]
- 113303609: THO complex subunit 6-like [K13175]
- 113297412: THO complex subunit 7A-like [K13176]
- 113301993: THO complex subunit 7A-like [K13176]
- 113341448: protein transport protein SEC13 homolog B-like [K14004]
- 113341595: protein transport protein SEC13 homolog B-like [K14004]
- 113293933: exportin-T-like isoform X1 [K14288]
- 113328427: exportin-T-like [K14288]
- 113357441: protein HASTY 1 isoform X1 [K14289]
- 113297552: protein EXPORTIN 1A-like [K14290]
- 113301680: protein EXPORTIN 1A [K14290]
- 113282992: uncharacterized protein LOC113282992 [K14291]
- 113349463: uncharacterized protein LOC113349463 [K14291]
- 113284173: importin subunit beta-1-like [K14293]
- 113322668: importin subunit beta-1-like [K14293]
- 113329039: importin subunit beta-1-like [K14293]
- 113344108: importin subunit beta-1-like [K14293]
- 113346456: partner of Y14 and mago-like [K14294]
- 113356497: partner of Y14 and mago-like [K14294]
- 113276239: uncharacterized protein LOC113276239 isoform X1 [K14295]
- 113301151: uncharacterized protein LOC113301151 [K14295]
- 113304024: nuclear pore complex protein NUP98A-like [K14297]
- 113331788: nuclear pore complex protein NUP96-like isoform X1 [K14297]
- 113332711: nuclear pore complex protein NUP98A-like [K14297]
- 113337946: nuclear pore complex protein NUP98A-like [K14297]
- 113347087: nuclear pore complex protein NUP98A-like isoform X1 [K14297]
- 113347470: nuclear pore complex protein NUP96-like isoform X1 [K14297]
- 113347711: nuclear pore complex protein NUP98A-like [K14297]
- 113282105: protein RAE1-like [K14298]
- 113286963: protein RAE1-like [K14298]
- 113335238: protein RAE1-like [K14298]
- 113322432: protein SEH1-like [K14299]
- 113340070: protein SEH1-like [K14299]
- 113302546: nuclear pore complex protein NUP133-like [K14300]
- 113326697: nuclear pore complex protein NUP107-like [K14301]
- 113335742: nuclear pore complex protein NUP107-like [K14301]
- 113301857: nuclear pore complex protein NUP160-like [K14303]
- 113348194: nuclear pore complex protein NUP85-like [K14304]
- 113349172: nuclear pore complex protein NUP85-like [K14304]
- 113282658: nuclear pore complex protein NUP43-like [K14305]
- 113361179: nuclear pore complex protein NUP43-like [K14305]
- 113278857: nuclear pore complex protein NUP62-like [K14306]
- 113290205: nuclear pore complex protein NUP62-like [K14306]
- 113349741: nuclear pore complex protein NUP58-like isoform X1 [K14307]
- 113357631: nuclear pore complex protein NUP58-like isoform X1 [K14307]
- 113298104: nuclear pore complex protein NUP54-like [K14308]
- 113302851: nuclear pore complex protein NUP54-like [K14308]
- 113348143: nuclear pore complex protein NUP93A-like [K14309]
- 113349219: nuclear pore complex protein NUP93A-like [K14309]
- 113341048: nuclear pore complex protein NUP205-like isoform X1 [K14310]
- 113355781: nuclear pore complex protein NUP205-like [K14310]
- 113288876: uncharacterized protein LOC113288876 [K14311]
- 113290379: uncharacterized protein LOC113290379 isoform X1 [K14311]
- 113297785: nuclear pore complex protein NUP155-like [K14312]
- 113301383: nuclear pore complex protein NUP155-like [K14312]
- 113318921: nuclear pore complex protein NUP35-like [K14313]
- 113337036: nuclear pore complex protein NUP35-like [K14313]
- 113341456: nuclear pore complex protein NUP35-like [K14313]
- 113300020: nuclear pore complex protein GP210-like [K14314]
- 113341922: nuclear pore complex protein GP210-like isoform X1 [K14314]
- 113298291: uncharacterized protein LOC113298291 [K14315]
- 113303225: uncharacterized protein LOC113303225 [K14315]
- 113309958: LOW QUALITY PROTEIN: nuclear pore complex protein NUP214-like [K14317]
- 113322504: nuclear pore complex protein NUP214 [K14317]
- 113311143: nuclear pore complex protein NUP88-like [K14318]
- 113323032: nuclear pore complex protein NUP88-like [K14318]
- 113285634: RAN GTPase-activating protein 2-like [K14319]
- 113288453: RAN GTPase-activating protein 2-like [K14319]
- 113318510: RAN GTPase-activating protein 2-like [K14319]
- 113287412: aladin-like [K14320]
- 113310277: aladin-like isoform X1 [K14320]
- 113314288: zinc finger CCCH domain-containing protein 16-like [K14321]
- 113322535: zinc finger CCCH domain-containing protein 16-like [K14321]
- 113273652: histone deacetylase complex subunit SAP18-like [K14324]
- 113304595: histone deacetylase complex subunit SAP18-like [K14324]
- 113272358: serine/arginine-rich splicing factor SR45-like [K14325]
- 113283380: serine/arginine-rich splicing factor SR45-like [K14325]
- 113306677: serine/arginine-rich splicing factor SR45-like [K14325]
- 113356076: serine/arginine-rich splicing factor SR45-like [K14325]
- 113356586: serine/arginine-rich splicing factor SR45-like isoform X1 [K14325]
- 113297327: regulator of nonsense transcripts 1 homolog [K14326; EC 5.6.2.5, 5.6.2.3]
- 113302106: regulator of nonsense transcripts 1 homolog [K14326; EC 5.6.2.5, 5.6.2.3]
- 113308623: regulator of nonsense transcripts UPF2-like isoform X1 [K14327]
- 113323855: regulator of nonsense transcripts UPF2-like isoform X1 [K14327]
- 113283339: regulator of nonsense transcripts UPF3-like [K14328]
- 113356528: regulator of nonsense transcripts UPF3-like [K14328]
- 113324061: importin subunit alpha-1a-like [K15042]
- 113334517: importin subunit alpha-2-like [K15042]
- 113336771: importin subunit alpha-like [K15042]
- 113357408: importin subunit alpha-like [K15042]
- 113358042: importin subunit alpha-like [K15042]
- 113271456: transportin MOS14-like isoform X1 [K15436]
- 113281295: transportin MOS14-like [K15436]
- 113317236: transportin MOS14-like isoform X1 [K15436]
- 113331472: transportin MOS14-like [K15436]
- 113308731: exportin-7-like isoform X1 [K18460]
- 113321240: exportin-7-like isoform X1 [K18460]
- 113286448: DEAD-box ATP-dependent RNA helicase 38-like [K18655; EC 5.6.2.7]
- 113288505: DEAD-box ATP-dependent RNA helicase 38-like [K18655; EC 5.6.2.7]
- 113359860: DEAD-box ATP-dependent RNA helicase 38-like [K18655; EC 5.6.2.7]
- 113295851: protein GLE1-like [K18723]
- 113296533: protein GLE1-like [K18723]
- 113298570: protein GLE1-like [K18723]
- 113310320: protein GLE1-like isoform X1 [K18723]
- 113342049: protein GLE1-like [K18723]
- 113291507: transportin-1-like [K18752]
- 113346748: transportin-1-like isoform X1 [K18752]
- 113356944: transportin-1-like [K18752]
- 113346416: importin-4-like [K20221]
- 113356396: importin-4-like [K20221]
- 113307752: importin-5-like isoform X1 [K20222]
- 113308165: importin-5-like [K20222]
- 113308417: importin-5-like [K20222]
- 113320336: importin-5-like [K20222]
- 113320402: importin-5-like [K20222]
- 113322895: importin-5-like [K20222]
- 113283931: importin beta-like SAD2 [K20223]
- 113315002: importin beta-like SAD2 [K20223]
- 113275681: importin-9-like [K20224]
- 113281932: importin-9-like [K20224]
- 113275671: uncharacterized protein LOC113275671 [K20724]
- 113296878: exportin-4 [K25203]

The pathway described above: Nucleocytoplasmic transport - Papaver somniferum (opium poppy)
KEGG pathway psom03013
Class: Genetic Information Processing > Translation
